L-valine biosynthesis in Aquimarina algiphila

Class: Amino-acid biosynthesis. Proteins placed by automatic annotation (unreviewed entries).

Sub-pathway: L-valine from pyruvate
Step 1 of 4: acetolactate synthase (EC 2.2.1.6). Genes: ilvN (FOF46_07940, A0A554VMU9), ilvB (FOF46_07935, A0A554VMW3)
  2 pyruvate + H(+) = (2S)-2-acetolactate + CO2 [RHEA:25249]
Step 2 of 4: ketol-acid reductoisomerase (NADP(+)) (EC 1.1.1.86); ketol-acid reductoisomerase [NAD(P)(+)] (EC 1.1.1.383). Genes: ilvC (FOF46_07945, A0A554VMT9)
  (2R)-2,3-dihydroxy-3-methylbutanoate + NADP(+) = (2S)-2-acetolactate + NADPH + H(+) [RHEA:22068]
  (2R,3R)-2,3-dihydroxy-3-methylpentanoate + NADP(+) = (S)-2-ethyl-2-hydroxy-3-oxobutanoate + NADPH + H(+) [RHEA:13493]
Step 3 of 4: dihydroxy-acid dehydratase (EC 4.2.1.9). Genes: ilvD (FOF46_07930, A0A554VMT8)
  (2R,3R)-2,3-dihydroxy-3-methylpentanoate = (S)-3-methyl-2-oxopentanoate + H2O [RHEA:27694]
  (2R)-2,3-dihydroxy-3-methylbutanoate = 3-methyl-2-oxobutanoate + H2O [RHEA:24809]
Step 4 of 4: branched-chain-amino-acid transaminase (EC 2.6.1.42). Genes: FOF46_18800 (A0A554VGV9)
  L-leucine + 2-oxoglutarate = 4-methyl-2-oxopentanoate + L-glutamate [RHEA:18321]
  L-valine + 2-oxoglutarate = 3-methyl-2-oxobutanoate + L-glutamate [RHEA:24813]
  L-isoleucine + 2-oxoglutarate = (S)-3-methyl-2-oxopentanoate + L-glutamate [RHEA:24801]
Step 4 of 4: branched-chain-amino-acid transaminase (EC 2.6.1.42). Genes: FOF46_03295 (A0A554VQ09)
  L-isoleucine + 2-oxoglutarate = (S)-3-methyl-2-oxopentanoate + L-glutamate [RHEA:24801]
  L-valine + 2-oxoglutarate = 3-methyl-2-oxobutanoate + L-glutamate [RHEA:24813]
  L-leucine + 2-oxoglutarate = 4-methyl-2-oxopentanoate + L-glutamate [RHEA:18321]
